Organism: Tarenaya hassleriana
Source: MapMan bin assignment (PLAZA 5.0)

Genes assigned to this bin (1):
- THA.LOC104812165

MapMan bin: Vesicle trafficking > post-Golgi trafficking > vesicle tethering > Golgin-mediated tethering > golgin (GC2)
Identifier: 22.3.4.10.4
Parent bin: Vesicle trafficking > post-Golgi trafficking > vesicle tethering > Golgin-mediated tethering
